16bestgem Heterosigma akashiwo: pentachlorophenol degradation
Organism: Heterosigma akashiwo
4 reactions and 16 genes.

1. RXN-18405
   2,3,5,6-tetrachlorohydroquinone + glutathione + H+ → 2,3,5-trichloro-6-(glutathion-S-yl)-hydroquinone + chloride  (cytosol)
   Genes: (H_akashiwo_Contig148_19_1 and H_akashiwo_Contig711_2_1 and H_akashiwo_Contig148_20_2) or (H_akashiwo_Contig520_12_1 and H_akashiwo_Contig2657_3_1) or (H_akashiwo_Contig27_52_1) or (H_akashiwo_Contig450_16_1 and H_akashiwo_Contig58_14_1 and H_akashiwo_Contig505_5_1 and H_akashiwo_Contig9_84_1) or (H_akashiwo_Contig469_9_1) or (H_akashiwo_Contig1053_1_2) or (H_akashiwo_Contig43_31_1) or (H_akashiwo_Contig926_6_1) or (H_akashiwo_Contig450_16_1 and H_akashiwo_Contig505_5_1) or (H_akashiwo_Contig977_1_1)

2. RXN-18406
   2,3,5-trichloro-6-(glutathion-S-yl)-hydroquinone + glutathione → 2,3,6-trichlorohydroquinone + glutathione disulfide + H+  (cytosol)
   Genes: (H_akashiwo_Contig148_19_1 and H_akashiwo_Contig711_2_1 and H_akashiwo_Contig148_20_2) or (H_akashiwo_Contig148_18_1)

3. RXN-18407
   2,3,6-trichlorohydroquinone + glutathione → 2,6-dichloro-3-(glutathion-S-yl)-hydroquinone + chloride  (cytosol)
   Genes: (H_akashiwo_Contig148_19_1 and H_akashiwo_Contig711_2_1 and H_akashiwo_Contig148_20_2) or (H_akashiwo_Contig520_12_1 and H_akashiwo_Contig2657_3_1) or (H_akashiwo_Contig27_52_1) or (H_akashiwo_Contig450_16_1 and H_akashiwo_Contig58_14_1 and H_akashiwo_Contig505_5_1 and H_akashiwo_Contig9_84_1) or (H_akashiwo_Contig469_9_1) or (H_akashiwo_Contig1053_1_2) or (H_akashiwo_Contig43_31_1) or (H_akashiwo_Contig926_6_1) or (H_akashiwo_Contig450_16_1 and H_akashiwo_Contig505_5_1) or (H_akashiwo_Contig977_1_1)

4. RXN-18403
   2,6-dichloro-3-(glutathion-S-yl)-hydroquinone + glutathione → H+ + 2,6-dichlorohydroquinone + glutathione disulfide  (cytosol)
   Genes: (H_akashiwo_Contig148_19_1 and H_akashiwo_Contig711_2_1 and H_akashiwo_Contig148_20_2) or (H_akashiwo_Contig148_18_1)